EMBL GEMs Lunatimonas lonarensis AK24: Lipopolysaccharide Biosynthesis / Recycling
Organism: Lunatimonas lonarensis AK24
15 reactions and 14 genes.
The model file names no subsystems; reactions are grouped by the subsystem or pathway that their identifiers have in BiGG, VMH, KEGG or MetaCyc, so a group may be only a fragment of its pathway.

reaction | equation | compartment | EC | gene rule | PMID
3-deoxy -D-manno-octulosonic -acid 8-phosphate synthase | D-Arabinose 5-phosphate + H2O + Phosphoenolpyruvate -> 3-Deoxy-D-manno-octulosonate 8-phosphate + Phosphate | cytosol | 2.5.1.55 | WP_035807158.1 | -
3-deoxy-manno-octulosonate-8-phosphatase | H2O + 3-Deoxy-D-manno-octulosonate 8-phosphate -> 3-Deoxy-D-manno-2-octulosonate + Phosphate | cytosol | 3.1.3.45 | WP_010856619.1 | -
3-deoxy-manno-octulosonate cytidylyltransferase | CTP + 3-Deoxy-D-manno-2-octulosonate -> CMP-3-deoxy-D-manno-octulosonate + Diphosphate | cytosol | 2.7.7.38 | WP_010852184.1 | -
3-deoxy-D-manno-octulosonic acid transferase | CMP-3-deoxy-D-manno-octulosonate + 2,3,2'3'-Tetrakis(beta-hydroxymyristoyl)-D-glucosaminyl-1,6-beta-D-glucosamine 1,4'-bisphosphate -> CMP + H+ + KDO-lipid IV(A) | cytosol | 2.4.99.12 | WP_010855919.1 | -
3-deoxy-D-manno-octulosonic acid transferase | CMP-3-deoxy-D-manno-octulosonate + KDO-lipid IV(A) -> CMP + H+ + KDO(2)-lipid IV(A) | cytosol | 2.4.99.13 | WP_010855919.1 | -
Endotoxin Synthesis (lauroyl transferase) | Dodecanoyl-ACP (n-C12:0ACP) + KDO(2)-lipid IV(A) -> Acyl carrier protein + KDO(2)-lipid IV(A) with laurate | cytosol | 2.3.1.241 | - | -
UDP-N-acetylglucosamine acyltransferase | (R)-3-Hydroxytetradecanoyl-[acyl-carrier protein] + UDP-N-acetyl-D-glucosamine <-> Acyl carrier protein + UDP-3-O-(3-hydroxytetradecanoyl)-N-acetylglucosamine | cytosol | 2.3.1.129 | WP_010855508.1 or (WP_010855324.1 and WP_010855508.1) | -
UDP-3-O-acetylglucosamine deacetylase | H2O + UDP-3-O-(3-hydroxytetradecanoyl)-N-acetylglucosamine -> Acetate + UDP-3-O-(3-hydroxytetradecanoyl)-D-glucosamine | cytosol | 3.5.1.108 | WP_010855507.1 | -
UDP-3-O-(3-hydroxymyristoyl)glucosamine acyltransferase | (R)-3-Hydroxytetradecanoyl-[acyl-carrier protein] + UDP-3-O-(3-hydroxytetradecanoyl)-D-glucosamine -> Acyl carrier protein + H+ + UDP-2,3-bis(3-hydroxytetradecanoyl)glucosamine | cytosol | 2.3.1.191 | WP_010855506.1 | -
Lipid A disaccaride synthase | 2,3-Bis(3-hydroxytetradecanoyl)-beta-D-glucosaminyl 1-phosphate + UDP-2,3-bis(3-hydroxytetradecanoyl)glucosamine -> H+ + Lipid A Disaccharide + UDP | cytosol | 2.4.1.182 | WP_010852565.1 | -
Tetraacyldisaccharide 4'kinase | ATP + Lipid A Disaccharide -> ADP + H+ + 2,3,2'3'-Tetrakis(beta-hydroxymyristoyl)-D-glucosaminyl-1,6-beta-D-glucosamine 1,4'-bisphosphate | cytosol | 2.7.1.130 | WP_010855013.1 | -
UDP-sugar hydrolase | H2O + UDP-2,3-bis(3-hydroxytetradecanoyl)glucosamine -> 2 H+ + 2,3-Bis(3-hydroxytetradecanoyl)-beta-D-glucosaminyl 1-phosphate + UMP | cytosol | 3.6.1.54 | WP_010856867.1 | -
Endotoxin Synthesis (myristoyl transferase) | KDO(2)-lipid IV(A) with laurate + Myristoyl-ACP (n-C14:0ACP) -> Acyl carrier protein + KDO(2)-lipid (A) | cytosol | 2.3.1.243 | WP_010852827.1 | -
Lipid A transport via ABC system (periplasm) | ATP [cytosol] + H2O [cytosol] + KDO(2)-lipid (A) [cytosol] -> ADP [cytosol] + H+ [cytosol] + Phosphate [cytosol] + KDO(2)-lipid (A) [periplasm] | several | - | WP_010852475.1 or WP_010856118.1 | -
Lipid A transport via vector (periplasm to extracellular) | KDO(2)-lipid (A) [periplasm] -> KDO(2)-lipid (A) [extracellular space] | several | - | - | -

Genes: WP_010852827.1, WP_010852184.1, WP_010856619.1, WP_035807158.1, WP_010852475.1, WP_010856118.1, WP_010852565.1, WP_010855919.1, WP_010855013.1, WP_010855506.1, WP_010855508.1, WP_010855324.1, WP_010855507.1, WP_010856867.1